Butanoate metabolism in Moniliophthora perniciosa (strain FA553 / isolate CP02)
Subsystem of Path2Models BMID000000141409, a genome-scale metabolic model of Moniliophthora perniciosa (strain FA553 / isolate CP02). It holds 14 reactions and 16 genes.
The model assigns no subsystems; reactions are grouped by the KEGG pathway of their KEGG reaction, so a group may be only a fragment of its pathway. Arrows are two-way because the pipeline did not curate directions.

- H2O + crotonoyl-CoA(4-) ⇌ (S)-3-hydroxybutanoyl-CoA(4-) in the intracellular. (S)-3-Hydroxybutanoyl-CoA hydro-lyase (EC 4.2.1.-, 4.2.1.116, 4.2.1.17, 4.2.1.55), encoded by MPER_08546.
- H(+) + crotonoyl-CoA(4-) + FADH2 ⇌ H(+) + butanoyl-CoA + FAD in the intracellular. Butanoyl-CoA:oxygen 2-oxidoreductase (EC 1.3.3.6, 1.3.8.1, 1.3.8.7, 1.3.99.-, 1.3.99.2, 1.3.99.3), encoded by MPER_09219 or MPER_03508.
- H(+) + NADH(2-) + crotonoyl-CoA(4-) ⇌ butanoyl-CoA + NAD(+) in the intracellular. Butanoyl-CoA:(acceptor) 2,3-oxidoreductase (EC 1.3.1.44, 1.3.8.1, 1.3.99.2), encoded by MPER_03508 or MPER_09219.
- 2 H(+) + NADH(2-) + succinate(2-) ⇌ 4-oxobutanoate + H2O + NAD(+) in the intracellular. Succinate-semialdehyde:NAD+ oxidoreductase (EC 1.2.1.16, 1.2.1.24), encoded by MPER_03862.
- 2 H(+) + succinate(2-) + NADPH ⇌ 4-oxobutanoate + H2O + NADP(+) in the intracellular. Succinate-semialdehyde:NADP+ oxidoreductase (EC 1.2.1.16, 1.2.1.79), encoded by MPER_03862.
- H(+) + CoA + (3S)-3-hydroxy-3-methylglutaryl-CoA(5-) ⇌ acetoacetyl-CoA(4-) + H2O + acetyl-CoA(4-) in the intracellular. acetyl-CoA:acetoacetyl-CoA C-acetyltransferase (thioester-hydrolysing, carboxymethyl-forming) (EC 2.3.3.10, 4.1.3.5), encoded by MPER_08619.
- CoA + acetoacetyl-CoA(4-) ⇌ 2 acetyl-CoA(4-) in the intracellular. Acetyl-CoA:acetyl-CoA C-acetyltransferase (EC 2.3.1.16, 2.3.1.9), encoded by MPER_00701.
- CoA + pyruvate ⇌ acetyl-CoA(4-) + formate in the intracellular. Acetyl-CoA:formate C-acetyltransferase (EC 1.97.1.4, 2.3.1.54), encoded by MPER_10134 or MPER_12660 or MPER_13026.
- H(+) + CO(2) + reduced ferredoxin + acetyl-CoA(4-) ⇌ CoA + oxidized ferredoxin + pyruvate in the intracellular. pyruvate:ferredoxin 2-oxidoreductase (CoA-acetylating) (EC 1.2.7.-, 1.2.7.1), encoded by MPER_10134 or MPER_12660 or MPER_13026.
- H(+) + 2 pyruvate ⇌ CO(2) + 2-acetyllactate in the intracellular. pyruvate:pyruvate acetaldehydetransferase (decarboxylating) (EC 2.2.1.6, 4.1.3.18), encoded by MPER_13701.
- H(+) + L-glutamate ⇌ CO(2) + 4-aminobutanoate in the intracellular. L-glutamate 1-carboxy-lyase (4-aminobutanoate-forming) (EC 4.1.1.15, 4.1.1.19), encoded by MPER_10570.
- acetoacetate + succinyl-CoA(5-) ⇌ acetoacetyl-CoA(4-) + succinate(2-) in the intracellular. succinyl-CoA:acetoacetate CoA-transferase (EC 2.8.3.5), encoded by MPER_14637.
- diphosphate(3-) + acetoacetyl-CoA(4-) + AMP ⇌ CoA + acetoacetate + ATP in the intracellular. Acetoacetate:CoA ligase (AMP-forming) (EC 6.2.1.16), encoded by MPER_03496 or MPER_09529.
- succinate(2-) + Ubiquinone ⇌ Ubiquinol + fumarate(2-) in the intracellular. Succinate:ubiquinone oxidoreductase (EC 1.3.5.1), encoded by MPER_05360 or MPER_11995.

Genes: MPER_05360, MPER_11995, MPER_08546, MPER_09219, MPER_03508, MPER_00701, MPER_08619, MPER_14637, MPER_03862, MPER_10570, MPER_13701, MPER_03496, MPER_09529, MPER_10134, MPER_12660, MPER_13026